choline biosynthesis III

Organism: Citrus sinensis
Source: SweetorangeCyc enzyme list, placed on PMN pathways by enzyme name (computationally predicted pathway/genome database)

Identifier: PWY-3561
Pathway class: Choline Biosynthesis
Part of: superpathway of choline biosynthesis
Evidence in the reference record: computational

Summary (from the reference record of this pathway):
General information: Choline is a fundamental metabolite in plants because of its contribution to the synthesis of the membrane phospholipid phosphatidylcholine, which accounts for 40 to 60% of lipids in non-plastid plant membranes [PMID 12215503]. Choline is also a precursor for the formation of glycine betaine (glycine betaine biosynthesis III (plants)) in certain plants such as spinach, where this osmoprotectant is accumulated and confers also tolerance to salinity, drought, and other environmental stresses. In addition choline has been recognized as an essential nutrient for humans [PMID 11481443]. The choline biosynthetic pathway enables plants to decouple choline synthesis from lipid metabolism (Kennedy pathway - diacylglycerol and triacylglycerol biosynthesis) and provides them with the metabolic flexibility to adapt to environmental conditions where large and variable amounts of choline are beneficial for survival [PMID 11461929]. Pathway information: The first step in choline biosynthesis is the direct decarboxylation of serine to ethanolamine [PMID 11461929], which is catalyzed by a serine decarboxylase unique to plants [PMID 14634155]. Ethanolamine is widely recognized as the entrance compound to choline biosynthesis. The pathway variant displayed (nucleotide pathway) represents the biosynthetic route as found in diverse plant families. The synthesis of choline from ethanolamine may take place at three parallel pathways, where three consecutive N-methylation steps are carried out either on free-bases, phospho-bases [PMID 10799484], phosphatidyl-bases [PMID 11481443] or a mixture of the latter. The synthesis of intermediates on both the phospho-base and phosphatidyl-base level includes the nucleotide pathway via CDP-phosphoaminoalcohol and the methylation pathway. However, it has been pointed out that the synthesis of phosphatidylethanolamine and phosphatidylcholine is characterized by a high degree of interaction and furcation on the various levels of arising intermediates. Consequently, it has been assumed that the reactions embedded in the nucleotide and methylation pathways may be two characteristics of one overall phosphoaminoalcohol pathway for the formation of phosphatidylcholine in plants. The release of choline from the different pathway levels is also species-specific. Phosphocholine can either be directly dephosphorylated to release choline as observed in spinach [PMID 12232019] or incorporated into phosphatidylcholine with the subsequent release of choline, as in tobacco [PMID 10806254]. The latter reaction has been shown to be specifically catalyzed by phospholipase D (phospholipases) in castor bean [PMID 8051126]. Although a well-defined physiological role of phospholipase D (PLD) still await further research, progress has been made to assign some members of the heterogeneous family of PLD's to distinct cellular functions. The remaining enzymes involved in this pathway, phosphoaminoalcohol cytidylyltransferase and CDP-aminoalcohol phosphotransferase, cover a broader spectrum of substrates. This may be beneficial to process the heterogeneous mixture of possible substrates but it also indicates that the pathway flux is probably controlled more upstream.

Steps:
1. H+ + phosphocholine + CTP => CDP-choline + diphosphate (EC 2.7.7.15; 2.7.7.15-RXN)
   enzyme: CTP:phosphocholine cytidylyltransferase, encoded by ORANGE1.1G023135M.G, ORANGE1.1G020938M.G
2. a 1,2-diacyl-sn-glycerol + CDP-choline => a phosphatidylcholine + CMP + H+ (EC 2.7.8.2; RXN-5781)
   enzyme: diacylglycerol cholinephosphotransferase, encoded by ORANGE1.1G023353M.G, ORANGE1.1G016411M.G
3. a phosphatidylcholine + H2O => a phosphatidate + choline + H+ (EC 3.1.4.4; PHOSCHOL-RXN)
   enzyme: phosphatidylcholine cholineesterase, encoded by ORANGE1.1G003153M.G, ORANGE1.1G004579M.G, ORANGE1.1G001126M.G, ORANGE1.1G001225M.G, ORANGE1.1G009992M.G, ORANGE1.1G001322M.G, ORANGE1.1G045478M.G, ORANGE1.1G003523M.G, ORANGE1.1G002960M.G, ORANGE1.1G003057M.G, ORANGE1.1G004680M.G

Genes (15): ORANGE1.1G023135M.G, ORANGE1.1G020938M.G, ORANGE1.1G023353M.G, ORANGE1.1G016411M.G, ORANGE1.1G003153M.G, ORANGE1.1G004579M.G, ORANGE1.1G001126M.G, ORANGE1.1G001225M.G, ORANGE1.1G009992M.G, ORANGE1.1G001322M.G, ORANGE1.1G045478M.G, ORANGE1.1G003523M.G, ORANGE1.1G002960M.G, ORANGE1.1G003057M.G, ORANGE1.1G004680M.G
